A KEGG organism pathway
Organism: Candidatus Hydrogenisulfobacillus filiaventi (Prokaryotes > Bacteria > Clostridia > Hydrogenisulfobacillus)
Projected from a reference pathway through KEGG orthologs, so not all of it need apply to this organism.

## Reactions
- D-Glucose 1-phosphate => UDP-glucose. UTP + D-Glucose 1-phosphate <=> Diphosphate + UDP-glucose (R00289, EC 2.7.7.9). Catalysed by UTP--glucose-1-phosphate uridylyltransferase: yngB (R50_2593).
- D-Glucose 1-phosphate <=> D-Glucose 6-phosphate (R08639, EC 5.4.2.2). Catalysed by phosphomannomutase / phosphoglucomutase: algC (R50_0613).
- D-Glucose => D-Glucose 6-phosphate. ATP + D-Glucose <=> ADP + D-Glucose 6-phosphate (R00299, EC 2.7.1.2). Catalysed by glucokinase: R50_1124.
- D-Glucose 6-phosphate <=> D-Fructose 6-phosphate (R00771, EC 5.3.1.9). Catalysed by transaldolase / glucose-6-phosphate isomerase: tal (R50_1123).
- UDP-glucose + D-Glucose 6-phosphate => alpha,alpha'-Trehalose 6-phosphate. UDP-glucose + alpha-D-Glucose 6-phosphate <=> UDP + alpha,alpha'-Trehalose 6-phosphate (R02737, EC 2.4.1.15). Catalysed by trehalose 6-phosphate synthase: otsA (R50_1566).
- alpha,alpha'-Trehalose 6-phosphate => alpha,alpha-Trehalose. alpha,alpha'-Trehalose 6-phosphate + H2O <=> alpha,alpha-Trehalose + Orthophosphate (R02778, EC 3.1.3.12). Catalysed by trehalose 6-phosphate phosphatase: R50_1567.
- Cellobiose => D-Glucose. Cellobiose + H2O <=> 2 D-Glucose (R00306, EC 3.2.1.21). Catalysed by beta-glucosidase: R50_0408, bglB (R50_2682).
- Cellodextrin => Cellobiose + D-Glucose. Cellodextrin + (n-2) H2O <=> (n-2) D-Glucose + Cellobiose (R02887, EC 3.2.1.21). Catalysed by beta-glucosidase: R50_0408, bglB.
- Starch => D-Glucose. Starch + H2O <=> D-Glucose + Starch (R01790, EC 3.2.1.3). Catalysed by glucoamylase: R50_0451.
- Starch <=> Dextrin + Maltose (R02112, EC 3.2.1.1, 3.2.1.133). Catalysed by cyclomaltodextrinase / maltogenic alpha-amylase / neopullulanase: nplT (R50_1814); alpha-amylase: R50_0128.
- Dextrin => D-Glucose. Dextrin + H2O <=> D-Glucose + Dextrin (R01791, EC 3.2.1.3). Catalysed by glucoamylase: R50_0451.
- Cyclomaltodextrin => Maltodextrin. Cyclomaltodextrin + H2O <=> Maltodextrin (R03122, EC 3.2.1.54). Catalysed by cyclomaltodextrinase / maltogenic alpha-amylase / neopullulanase: nplT.
- Maltodextrin => Maltose. Maltodextrin + H2O <=> Maltose (R11262, EC 3.2.1.1, 3.2.1.133). Catalysed by cyclomaltodextrinase / maltogenic alpha-amylase / neopullulanase: nplT; alpha-amylase: R50_0128.
- D-Fructose => D-Fructose 6-phosphate. ATP + D-Fructose <=> ADP + D-Fructose 6-phosphate (R00760, EC 2.7.1.4). Catalysed by fructokinase: R50_1330.
- beta-D-Glucoside => D-Glucose. beta-D-Glucoside + H2O <=> D-Glucose + ROH (R03527, EC 3.2.1.21). Catalysed by beta-glucosidase: R50_0408, bglB.

The pathway described above: Starch and sucrose metabolism - Candidatus Hydrogenisulfobacillus filiaventi
KEGG pathway hfv00500
Class: Metabolism > Carbohydrate metabolism
